Complex: Predicted complex GHITM-SLC52A2-UQCC6
Organism: Homo sapiens
Complex Portal accession: CPX-13066

Components:
- UQCC6 (Ubiquinol-cytochrome c reductase complex assembly factor 6, UniProt Q69YU5)
- GHITM (Growth hormone-inducible transmembrane protein, UniProt Q9H3K2)
- SLC52A2 (Solute carrier family 52, riboflavin transporter, member 2, UniProt Q9HAB3)

hu.MAP: huMAP3_06338.1
Evidence: machine learning method evidence used in automatic assertion (ECO:0008004)